Fatty acid activation in Halobacillus massiliensis Marseille P3554
Subsystem of EMBL GEMs Halobacillus massiliensis Marseille P3554, a genome-scale metabolic model of Halobacillus massiliensis Marseille P3554. It holds 3 reactions and 4 genes.
The model file names no subsystems; reactions are grouped by the subsystem or pathway that their identifiers have in BiGG, VMH, KEGG or MetaCyc, so a group may be only a fragment of its pathway.

- ATP + CoA + Hexadecanoate (n-C16:0) => AMP + Palmitoyl-CoA (n-C16:0CoA) + Diphosphate in the cytosol. Fatty acid  CoA ligase  hexadecanoate (EC 6.2.1.3), encoded by WP_082233159.1 or WP_082233650.1 or WP_082234083.1 or WP_082234695.1.
- ATP + CoA + Hexadecenoate (n-C16:1) => AMP + Hexadecenoyl-CoA (n-C16:1CoA) + Diphosphate in the cytosol. Fatty acid  CoA ligase  hexadecenoate, encoded by WP_082233159.1 or WP_082233650.1 or WP_082234083.1 or WP_082234695.1.
- ATP + CoA + Octadecenoate (n-C18:1) => AMP + Octadecenoyl-CoA (n-C18:1CoA) + Diphosphate in the cytosol. Fatty acid  CoA ligase  octadecenoate, encoded by WP_082233159.1 or WP_082233650.1 or WP_082234083.1 or WP_082234695.1.